Osmoregulated periplasmic glucan (OPG) biosynthesis in Oceaniovalibus guishaninsula JLT2003

Class: Glycan metabolism. Proteins placed by automatic annotation (unreviewed entries).

Other members. Genes: OCGS_1673 (K2HC37)
